Organism: Xanthomonas albilineans GPE PC73. Proteins placed by automatic annotation (unreviewed entries).

Sub-pathway: S-adenosyl-L-methionine from L-methionine
Step 1 of 1: methionine adenosyltransferase (EC 2.5.1.6). Genes: metK (XALc_2787, D2UFV3)
  L-methionine + ATP + H2O = S-adenosyl-L-methionine + phosphate + diphosphate [RHEA:21080]

Pathway: S-adenosyl-L-methionine biosynthesis (amino-acid biosynthesis) in Xanthomonas albilineans GPE PC73.
